Glycine biosynthesis in Dorea phocaeensis

Class: Amino-acid biosynthesis. Proteins placed by automatic annotation (unreviewed entries).

Sub-pathway: glycine from L-serine
Step 1 of 1: glycine hydroxymethyltransferase (EC 2.1.2.1). Genes: glyA (G5A66_03410, A0A850HFZ3)
  (6R)-5,10-methylene-5,6,7,8-tetrahydrofolate + glycine + H2O = (6S)-5,6,7,8-tetrahydrofolate + L-serine [RHEA:15481]
